A KEGG organism pathway
Organism: Saccharolobus shibatae (Prokaryotes > Archaea > Thermoproteota > Saccharolobus)
The steps and any description are KEGG's general ones. This genome's genes are matched to them by orthology.

Reactions
- L-Asparagine => L-Aspartate. L-Asparagine + H2O <=> L-Aspartate + Ammonia (R00485, EC 3.5.1.1). Catalysed by L-asparaginase / beta-aspartyl-peptidase: J5U23_01145.
- 3-Cyano-L-alanine => gamma-Glutamyl-beta-cyanoalanine. 3-Cyano-L-alanine + L-Glutamate <=> gamma-Glutamyl-beta-cyanoalanine + H2O (R03970, EC 2.3.2.2). Catalysed by gamma-glutamyltranspeptidase / glutathione hydrolase: J5U23_00276.
- 3-Aminopropiononitrile => gamma-Glutamyl-beta-aminopropiononitrile. 3-Aminopropiononitrile + L-Glutamate <=> gamma-Glutamyl-beta-aminopropiononitrile + H2O (R03971, EC 2.3.2.2). Catalysed by gamma-glutamyltranspeptidase / glutathione hydrolase: J5U23_00276.
- Glycine <=> L-Serine. 5,10-Methylenetetrahydrofolate + Glycine + H2O <=> Tetrahydrofolate + L-Serine (R00945, EC 2.1.2.1). Catalysed by glycine hydroxymethyltransferase: J5U23_02854.

Name of this pathway: Cyanoamino acid metabolism - Saccharolobus shibatae
KEGG pathway sshi00460
Class: Metabolism > Metabolism of other amino acids
